Organism: Alkalicoccus daliensis. Proteins placed by automatic annotation (unreviewed entries).

Sub-pathway: (S)-tetrahydrodipicolinate from L-aspartate
Step 1 of 4: aspartate kinase (EC 2.7.2.4). Genes: SAMN04488053_101389 (A0A1H0A7S0), SAMN04488053_10298 (A0A1H0CGY1), SAMN04488053_11646 (A0A1H0K7N6)
  L-aspartate + ATP = 4-phospho-L-aspartate + ADP [RHEA:23776]
Step 2 of 4: aspartate-semialdehyde dehydrogenase (EC 1.2.1.11). Genes: asd (SAMN04488053_101388, A0A1H0A9P8)
  L-aspartate 4-semialdehyde + phosphate + NADP(+) = 4-phospho-L-aspartate + NADPH + H(+) [RHEA:24284]
Step 3 of 4: 4-hydroxy-tetrahydrodipicolinate synthase (EC 4.3.3.7). Genes: dapA (SAMN04488053_101390, A0A1H0A9W2), dapA (SAMN04488053_101542, A0A1H0AMH9), dapA (SAMN04488053_104114, A0A1H0EXS2)
  L-aspartate 4-semialdehyde + pyruvate = (2S,4S)-4-hydroxy-2,3,4,5-tetrahydrodipicolinate + H2O + H(+) [RHEA:34171]
Step 4 of 4: 4-hydroxy-tetrahydrodipicolinate reductase (EC 1.17.1.8). Genes: dapB (SAMN04488053_101611, A0A1H0AT88)
  (S)-2,3,4,5-tetrahydrodipicolinate + NADP(+) + H2O = (2S,4S)-4-hydroxy-2,3,4,5-tetrahydrodipicolinate + NADPH + H(+) [RHEA:35331]
  (S)-2,3,4,5-tetrahydrodipicolinate + NAD(+) + H2O = (2S,4S)-4-hydroxy-2,3,4,5-tetrahydrodipicolinate + NADH + H(+) [RHEA:35323]

Sub-pathway: LL-2,6-diaminopimelate from (S)-tetrahydrodipicolinate (acetylase route)
Step 1 of 3: tetrahydrodipicolinate N-acetyltransferase (EC 2.3.1.89). Genes: dapH (SAMN04488053_101189, A0A1G9ZPW8)
  (S)-2,3,4,5-tetrahydrodipicolinate + acetyl-CoA + H2O = L-2-acetamido-6-oxoheptanedioate + CoA [RHEA:13085]
Step 3 of 3: N-acetyldiaminopimelate deacetylase (EC 3.5.1.47). Genes: SAMN04488053_101190 (A0A1G9ZNR6)
  N-acetyl-(2S,6S)-2,6-diaminopimelate + H2O = (2S,6S)-2,6-diaminopimelate + acetate [RHEA:20405]

Sub-pathway: DL-2,6-diaminopimelate from LL-2,6-diaminopimelate
Step 1 of 1: diaminopimelate epimerase (EC 5.1.1.7). Genes: dapF (SAMN04488053_101886, A0A1H0BHL7)
  (2S,6S)-2,6-diaminopimelate = meso-2,6-diaminopimelate [RHEA:15393]

Sub-pathway: L-lysine from DL-2,6-diaminopimelate
Step 1 of 1: diaminopimelate decarboxylase (EC 4.1.1.20). Genes: lysA (SAMN04488053_101689, A0A1H0AZJ8)
  meso-2,6-diaminopimelate + H(+) = L-lysine + CO2 [RHEA:15101]

Pathway: L-lysine biosynthesis via DAP pathway (amino-acid biosynthesis) in Alkalicoccus daliensis.
